One subsystem of EMBL GEMs Roseibaca calidilacus HL 91, a genome-scale metabolic model of Roseibaca calidilacus HL 91: 5 reactions and 4 genes.
The model file names no subsystems; reactions are grouped by the subsystem or pathway that their identifiers have in BiGG, VMH, KEGG or MetaCyc, so a group may be only a fragment of its pathway.

1. Nicotinate-mononucleotide adenylyltransferase, EC 6.3.5.1
   ATP + Deamino-NAD+ + L-Glutamine + H2O => AMP + L-Glutamate + H+ + Nicotinamide adenine dinucleotide + Diphosphate  (cytosol)
   Genes: WP_072245401.1

2. Nicotinamide ribonucleotide phosphohydrolase, EC 3.1.3.5
   H2O + NMN => Phosphate + N Ribosylnicotinamide C11H15N2O5  (cytosol)
   Genes: WP_072245659.1 or WP_072246677.1

3. Purine nucleoside phosphorylase, EC 2.4.2.1
   Phosphate + N Ribosylnicotinamide C11H15N2O5 <=> H+ + Nicotinamide + Alpha-D-Ribose 1-phosphate  (cytosol)
   Genes: WP_072245849.1

4. Nicotinate D-ribonucleotide synthase (ATP), EC 2.7.1.173
   ATP + Nicotinate D-ribonucleoside => ADP + H+ + Nicotinate D-ribonucleotide  (cytosol)
   Genes: WP_072245659.1 or WP_072246677.1

5. 5'-nucleotidase, EC 3.1.3.5
   H2O + Nicotinate D-ribonucleotide => Phosphate + Nicotinate D-ribonucleoside  (cytosol)

Subsystem: NAD Metabolism